L-kynurenine degradation in Sitophilus oryzae

Class: Amino-acid degradation. Proteins placed by automatic annotation (unreviewed entries).

Sub-pathway: kynurenate from L-kynurenine
Step 1 of 2: cysteine-S-conjugate beta-lyase (EC 4.4.1.13). Genes: LOC115887687 (A0A6J2YG89)
  an S-substituted L-cysteine + H2O = a thiol + pyruvate + NH4(+) [RHEA:18121]
